Lysine metabolism in Gilvimarinus polysaccharolyticus YN3
Subsystem of EMBL GEMs Gilvimarinus polysaccharolyticus YN3, a genome-scale metabolic model of Gilvimarinus polysaccharolyticus YN3. It holds 16 reactions and 7 genes.
The model file names no subsystems; reactions are grouped by the subsystem or pathway that their identifiers have in BiGG, VMH, KEGG or MetaCyc, so a group may be only a fragment of its pathway.

reaction | equation | compartment | EC | gene rule | PMID
Lysine oxygenase | L-Lysine + O2 → CO2 + H+ + H2O + 5-Aminopentanamide | cytosol | 1.13.12.2 | - | -
APENTAMAH | H2O + 5-Aminopentanamide → 5-Aminopentanoate + Ammonia | cytosol | 3.5.1.30 | WP_049723535.1 | -
5-aminopentanoate:2-oxoglutarate aminotransferase | 2-Oxoglutarate + 5-Aminopentanoate ⇌ L-Glutamate + 5-Oxopentanoate | cytosol | 2.6.1.48 | - | -
2 aminoadipate transaminase | L-Glutamate + 2 Oxoadipate ⇌ 2-Oxoglutarate + L 2 Aminoadipate | cytosol | 2.6.1.39 | - | -
Glutarate-semialdehyde:NAD+ oxidoreductase | H2O + NAD+ + 5-Oxopentanoate → 2 H+ + NADH + Glutarate | cytosol | 1.2.1.20 | WP_049721557.1 or WP_049723223.1 or WP_049723474.1 | -
Glutaryl-CoA synthetase | ATP + CoA + Glutarate → ADP + Phosphate + Glutaryl-CoA | cytosol | 6.2.1.6 | WP_049722105.1 | -
Glutaryl-CoA dehydrogenase (citosol) | FAD + H+ + Glutaryl-CoA → Crotonoyl-CoA + CO2 + FADH2 | cytosol | 1.3.99.7 | - | -
Lysine racemase | L-Lysine ⇌ D-Lysine | cytosol | 5.1.1.9 | - | -
D Lysinepyruvate aminotransferase | Pyruvate + D-Lysine ⇌ D-Alanine + 6-Amino-2-oxohexanoate | cytosol | - | - | -
PPD2CSPp spontaneous cyclization reaction | 6-Amino-2-oxohexanoate ⇌ H2O + Delta1-Piperideine-2-carboxylate | cytosol | - | - | -
L PipecolateNADP 2 oxidoreductase | H+ + NADPH + Delta1-Piperideine-2-carboxylate → NADP+ + L-Pipecolate | cytosol | 1.5.1.21 | - | -
L Pipecolateoxygen 1 6 oxidoreductase | O2 + L-Pipecolate → H+ + Hydrogen peroxide + 2,3,4,5-Tetrahydropyridine-2-carboxylate | cytosol | 1.5.3.7 | - | -
AAPSAS | H+ + H2O + 2,3,4,5-Tetrahydropyridine-2-carboxylate ⇌ L 2 Aminoadipate 6 semialdehyde | cytosol | 1.2.1.31, 1.4.1.18 | - | -
L-aminoadipate-semialdehyde dehydrogenase (NADH) | H2O + NAD+ + L 2 Aminoadipate 6 semialdehyde → 2 H+ + NADH + L 2 Aminoadipate | cytosol | 1.2.1.31 | - | -
2 Oxoadipatelipoamde 2 oxidoreductase decarboxylating and acceptor succinylating | H+ + 2 Oxoadipate + Lipoamide → CO2 + S-Glutaryldihydrolipoamide | cytosol | 1.2.4.2 | WP_049722108.1 | -
Glutaryl CoAdihydrolipoamide S succinyltransferase | CoA + S-Glutaryldihydrolipoamide → Dihydrolipoamide + Glutaryl-CoA | cytosol | 2.3.1.61 | WP_049722109.1 | -

Genes: WP_049723535.1, WP_049722105.1, WP_049722109.1, WP_049722108.1, WP_049721557.1, WP_049723223.1, WP_049723474.1